# Nicotinate and nicotinamide metabolism - Protaetiibacter larvae
KEGG pathway lyk00760
Organism: Protaetiibacter larvae (Prokaryotes > Bacteria > Actinomycetota > Protaetiibacter)
Projected from a reference pathway through KEGG orthologs, so not all of it need apply to this organism.
Class: Metabolism > Metabolism of cofactors and vitamins

NAD biosynthesis, aspartate => quinolinate => NAD (module M00115, complete in this genome):
(1) L-Aspartate => Iminoaspartate. L-Aspartate + Oxygen <=> Iminoaspartate + Hydrogen peroxide (R00481, EC 1.4.3.16). Catalysed by L-aspartate oxidase: nadB (FLP23_09790).
(2) Iminoaspartate => Quinolinate. Quinolinate + 2 H2O + Orthophosphate <=> Iminoaspartate + Glycerone phosphate (R04292, EC 2.5.1.72). Catalysed by quinolinate synthase: nadA (FLP23_09795).
(3) Quinolinate => Nicotinate D-ribonucleotide. Nicotinate D-ribonucleotide + Diphosphate + CO2 <=> Quinolinate + 5-Phospho-alpha-D-ribose 1-diphosphate (R03348, EC 2.4.2.19). Catalysed by nicotinate-nucleotide pyrophosphorylase (carboxylating): FLP23_09785.
(4) Nicotinate D-ribonucleotide <=> Deamino-NAD+. ATP + Nicotinate D-ribonucleotide <=> Diphosphate + Deamino-NAD+ (R03005, EC 2.7.7.18). Catalysed by nicotinate-nucleotide adenylyltransferase: FLP23_06800.
(5) Deamino-NAD+ => NAD+. ATP + Deamino-NAD+ + L-Glutamine + H2O <=> AMP + Diphosphate + NAD+ + L-Glutamate (R00257, EC 6.3.5.1). Catalysed by NAD+ synthase (glutamine-hydrolysing): FLP23_09395.

Further reactions:
  Succinate semialdehyde => Succinate. Succinate semialdehyde + NAD+ + H2O <=> Succinate + NADH + H+ (R00713, EC 1.2.1.16). Catalysed by succinate-semialdehyde dehydrogenase / glutarate-semialdehyde dehydrogenase: FLP23_00800, FLP23_06170.
  Succinate semialdehyde => Succinate. Succinate semialdehyde + NADP+ + H2O <=> Succinate + NADPH + H+ (R00714, EC 1.2.1.16, 1.2.1.79). Catalysed by succinate-semialdehyde dehydrogenase / glutarate-semialdehyde dehydrogenase: FLP23_00800, FLP23_06170.
  Nicotinate D-ribonucleotide <=> Nicotinate. Nicotinate D-ribonucleotide + Diphosphate + ADP + Orthophosphate <=> Nicotinate + 5-Phospho-alpha-D-ribose 1-diphosphate + ATP + H2O + H+ (R01724, EC 6.3.4.21). Catalysed by nicotinate phosphoribosyltransferase: FLP23_10945.
  Nicotinate D-ribonucleotide => Nicotinate D-ribonucleoside. Nicotinate D-ribonucleotide + H2O <=> Nicotinate D-ribonucleoside + Orthophosphate (R03346, EC 3.1.3.5). Catalysed by 5'-nucleotidase: FLP23_03250.
  Nicotinate D-ribonucleoside <=> Nicotinate. Nicotinate D-ribonucleoside + Orthophosphate <=> Nicotinate + alpha-D-Ribose 1-phosphate + H+ (R02295, EC 2.4.2.1). Catalysed by purine-nucleoside phosphorylase: FLP23_00610.
  Deamino-NAD+ => Nicotinate D-ribonucleotide. Deamino-NAD+ + H2O <=> AMP + Nicotinate D-ribonucleotide (R03004, EC 3.6.1.22). Catalysed by NAD+ diphosphatase: nudC (FLP23_06295).
  Nicotinamide => Nicotinate. Nicotinamide + H2O <=> Nicotinate + Ammonia (R01268, EC 3.5.1.19). Catalysed by nicotinamidase/pyrazinamidase: FLP23_00805.
  NAD+ => Nicotinamide D-ribonucleotide. NAD+ + H2O <=> AMP + Nicotinamide D-ribonucleotide (R00103, EC 3.6.1.22). Catalysed by NAD+ diphosphatase: nudC.
  Nicotinamide D-ribonucleotide <=> NAD+. ATP + Nicotinamide D-ribonucleotide <=> Diphosphate + NAD+ (R00137, EC 2.7.7.18). Catalysed by nicotinate-nucleotide adenylyltransferase: FLP23_06800.
  NAD+ => NADP+. ATP + NAD+ <=> ADP + NADP+ (R00104, EC 2.7.1.23). Catalysed by NAD+ kinase: FLP23_07745.
  Nicotinamide D-ribonucleotide => Nicotinate D-ribonucleotide. Nicotinamide D-ribonucleotide + H2O <=> Nicotinate D-ribonucleotide + Ammonia (R02322, EC 3.5.1.42). Catalysed by nicotinamide-nucleotide amidase: FLP23_07495.
  Nicotinamide D-ribonucleotide => Nicotinamide-beta-riboside. Nicotinamide D-ribonucleotide + H2O <=> Nicotinamide-beta-riboside + Orthophosphate (R02323, EC 3.1.3.5). Catalysed by 5'-nucleotidase: FLP23_03250.
  Nicotinamide-beta-riboside <=> Nicotinamide. Nicotinamide-beta-riboside + Orthophosphate <=> Nicotinamide + alpha-D-Ribose 1-phosphate (R02294, EC 2.4.2.1). Catalysed by purine-nucleoside phosphorylase: FLP23_00610.

Modules complete in this genome:
  NAD biosynthesis, aspartate => quinolinate => NAD (M00115)
